APC/C:Cdc20 mediated degradation of Cyclin B

Organism: Bos taurus
Source: Reactome R-BTA-174048; GO: anaphase-promoting complex-dependent catabolic process (GO:0031145)

Inferred computationally, by protein orthology, from the curated human pathway; names of forms and residue numbers follow that pathway's proteins.

Part of: APC/C:Cdc20 mediated degradation of mitotic proteins

Evidence (PubMed): 12070128, 11285280

Steps in order:

Step 1: Association of Cyclin B:Cdc2 with Cdc20:APC/C complex
Reaction: CCNB1:p-T161-CDK1 + CDC20:p-APC/C => Cdc20:phospho-APC/C:Cyclin B:Cdc2 complex
Takes place in: cytosol
Where:
  CCNB1:p-T161-CDK1 = complex of p-T161-CDK1, CCNB1
  p-T161-CDK1: with O-phospho-L-threonine at 161
  CDC20:p-APC/C = complex of phosphorylated anaphase promoting complex (APC/C), CDC20
  phosphorylated anaphase promoting complex (APC/C) = complex of ANAPC1, CDC27, ANAPC5, ANAPC15, ANAPC4, ANAPC2, UBE2S, CDC16, ANAPC10, Homologues of ANAPC11, CDC23, UBE2E1, UBE2C, UBE2D1, ANAPC7, CDC26, ANAPC16
  Homologues of ANAPC11 = any of A0A3Q1M862, ANAPC11
  Cdc20:phospho-APC/C:Cyclin B:Cdc2 complex = complex of CCNB1:p-T161-CDK1, CDC20:p-APC/C
Evidence (PubMed): 11285280
Follows, from another pathway: Dephosphorylation of nuclear Cyclin B1:phospho-Cdc2 (Thr 14, Tyr15) complexes by Cdc25 phosphatases (in Cyclin A/B1/B2 associated events during G2/M transition); Activation of APC/C:Cdc20 by dissociation of Cdc20:phospho-APC/C from Cdc20:phospho-APC/C:Mad2:Bub3:BubR1 (in APC/C:Cdc20 mediated degradation of mitotic proteins)
Followed by: step 2

Step 2: Ubiquitination of Cyclin B by phospho-APC/C:Cdc20 complex
Reaction: Cdc20:phospho-APC/C:Cyclin B:Cdc2 complex + 4 ubiquitin => multiubiquitinated Cyclin B:Cdc2:Cdc20:phospho-APC/C complex
Takes place in: cytosol
Catalysed by: Cdc20:phospho-APC/C:Cyclin B:Cdc2 complex, ubiquitin-protein transferase activity (active unit: phosphorylated anaphase promoting complex (APC/C)) (EC 6.3.2.19)
Where:
  ubiquitin = any of UBB(1-76), UBA52(1-76), RPS27A(1-76), UBC(1-76)
  multiubiquitinated Cyclin B:Cdc2:Cdc20:phospho-APC/C complex = complex of Cdc20:phospho-APC/C:Cyclin B:Cdc2 complex, 4 ubiquitin
Evidence (PubMed): 11285280
Followed by: step 3

Step 3: Degradation of multiubiquitinated Cyclin B
Reaction: multiubiquitinated Cyclin B:Cdc2:Cdc20:phospho-APC/C complex => CDC20:p-APC/C + 4 ubiquitin + p-T161-CDK1
Takes place in: cytosol
Evidence (PubMed): 11285280
Leads on, in another pathway, to: Dissociation of Cdc20 from APC/C complex (in Conversion from APC/C:Cdc20 to APC/C:Cdh1 in late anaphase)

Participating genes (25): A0A3Q1M862, ANAPC1, ANAPC10, ANAPC11, ANAPC15, ANAPC16, ANAPC2, ANAPC4, ANAPC5, ANAPC7, CCNB1, CDC16, CDC20, CDC23, CDC26, CDC27, CDK1, RPS27A, UBA52, UBB, UBC, UBE2C, UBE2D1, UBE2E1, UBE2S